Chlorophyll biosynthesis in Chlorobaculum tepidum TLS

Class: Porphyrin-containing compound metabolism. Proteins placed by automatic annotation (unreviewed entries).

Member: 3,8-divinyl protochlorophyllide a 8-vinyl-reductase (NADPH) (EC 1.3.1.75). Genes: CT1063 (Q8KDI7), CT0995 (Q8KDQ0)
  protochlorophyllide a + NADP(+) = 3,8-divinyl protochlorophyllide a + NADPH + H(+) [RHEA:48884]
